AGORA2 Lactobacillus amylolyticus DSM 11664: Valine, leucine, and isoleucine metabolism
Organism: Lactobacillus amylolyticus DSM 11664
4 reactions and 2 genes.
Reactions are grouped by the subsystem they have in other AGORA2 strains.

- 2-Oxoglutarate + L-isoleucine <-> 3-methyl-2-oxopentanoate + L-glutamate in the cytoplasm. Isoleucine Transaminase (EC 2.6.1.42), encoded by 585524.3.177_18.peg.
- 2-Oxoglutarate + L-leucine <-> 4-methyl-2-oxopentanoate + L-glutamate in the cytoplasm. Leucine Transaminase (EC 2.6.1.42, 2.6.1.6, 2.6.1.67), encoded by 585524.3.177_18.peg.
- 2-Oxoglutarate + L-valine <-> 3-methyl-2-oxobutanoate + L-glutamate in the cytoplasm. Valine Transaminase (EC 2.6.1.42, 2.6.1.6), encoded by 585524.3.177_18.peg.
- 2-methylacetoacetyl-CoA(4-) + CoA -> Acetyl-CoA + Propanoyl-CoA in the cytoplasm. 2-Methylacetyl-CoA thiolase (EC 2.3.1.16), encoded by 585524.3.peg.1501.